Lysine degradation I

Organism: Aegilops tauschii
Source: Plant Reactome R-ATA-1119446; GO: L-lysine catabolic process (GO:0019477)

Inferred computationally, by protein orthology, from the curated rice pathway; names of forms and residue numbers follow that pathway's proteins.

Part of: Amino acid catabolism

Steps:

1. Lysine decarboxylase
Inputs: L-Lys
Outputs: CO2 + cadaverine
Takes place in: cytosol
Enzyme or catalyst: adenosinemethionine decarboxylase with lysine decarboxylase activity, lysine decarboxylase activity (EC 4.1.1.18)
Where:
  L-Lys = L-lysinium(1+)
  adenosinemethionine decarboxylase with lysine decarboxylase activity = any of AET2Gv20796200, LOC109750663

Members (2): AET2Gv20796200, LOC109750663